Organism: Quercus lobata
Source: MapMan bin assignment (PLAZA 5.0)

Double-strand break kinase (1):
QL10p011601

Regulator (2):
LOC115976571, SOG1

Checkpoint activation (7):
ATRAD17, QL03p021253, QL09p032547, QL11p052553, QL12p000198, QL12p004459, RAD9

MapMan bin: DNA damage response > DNA damage sensing and signalling
Identifier: 14.1
Parent bin: DNA damage response
Child terms with annotated genes: DNA damage response > DNA damage sensing and signalling > DNA double-strand break response kinase (ATM) (1); DNA damage response > DNA damage sensing and signalling > DNA damage response regulator (SOG1) (2); DNA damage response > DNA damage sensing and signalling > DNA damage checkpoint activation (7)
